SORBS3
Organism: Homo sapiens
Modification: phosphorylation
Evidence: text mining, prediction, high-throughput screens or automatic expansion of pathway diagrams; not curated as such by hand; the effect may be indirect
Protein name: Vinexin

Proteins and sites reported downstream:
1. EGFR: Tyr869 [REACH; PMID 20361963]; Tyr1016 [REACH; PMID 20361963]; Tyr1197 [REACH; PMID 20361963]